# Mismatch repair - Nitrosomonas communis
KEGG pathway nco03430
Organism: Nitrosomonas communis (Prokaryotes > Bacteria > Betaproteobacteria > Nitrosomonas)
Genes are placed on KEGG's reference pathway by orthology. The organism may not use every step.
Class: Genetic Information Processing > Replication and repair

[Genes]
- AAW31_01950: DNA mismatch repair protein MutS [K03555]
- AAW31_08845: DNA mismatch repair protein MutS [K03555]
- mutL (AAW31_18140): DNA mismatch repair protein [K03572]
- AAW31_03455: DNA helicase [K03657; EC 5.6.2.4]
- sbcB (AAW31_05750): exonuclease I [K01141; EC 3.1.11.1]
- AAW31_03780: exodeoxyribonuclease VII large subunit [K03601; EC 3.1.11.6]
- AAW31_17795: exodeoxyribonuclease [K03602; EC 3.1.11.6]
- AAW31_09715: single-stranded DNA exonuclease [K07462; EC 3.1.-.-]
- AAW31_00505: single-stranded DNA-binding protein [K03111]
- dnaE (AAW31_16445): DNA polymerase III subunit alpha [K02337; EC 2.7.7.7]
- AAW31_01660: DNA polymerase III subunit beta [K02338; EC 2.7.7.7]
- AAW31_14770: DNA polymerase III subunits gamma and tau [K02343; EC 2.7.7.7]
- AAW31_03500: DNA polymerase III subunit delta [K02340; EC 2.7.7.7]
- AAW31_13675: DNA polymerase III subunit delta' [K02341; EC 2.7.7.7]
- AAW31_00850: DNA polymerase III subunit epsilon [K02342; EC 2.7.7.7]
- AAW31_07350: ethanolamine utilization protein [K02342; EC 2.7.7.7]
- AAW31_17710: DNA polymerase III subunit chi [K02339; EC 2.7.7.7]
- ligA (AAW31_14700): NAD-dependent DNA ligase LigA [K01972; EC 6.5.1.2]
- AAW31_02350: restriction endonuclease subunit M [K06223; EC 2.1.1.72]
- AAW31_05000: restriction endonuclease subunit M [K06223; EC 2.1.1.72]
